MapMan bin: Protein homeostasis > autophagy > nucleation complexes > complex-I component ATG14
Species: Oryza alta
Database: MapMan bin assignment (PLAZA 5.0)
Identifier: 19.3.2.5
Parent bin: Protein homeostasis > autophagy > nucleation complexes

Genes assigned to this bin (2):
- GWHGAZTO092646
- GWHGAZTO045132
